L-proline biosynthesis in Streptomyces oceani

Class: Amino-acid biosynthesis. Proteins placed by automatic annotation (unreviewed entries).

Sub-pathway: L-glutamate 5-semialdehyde from L-glutamate
Step 1 of 2: glutamate 5-kinase (EC 2.7.2.11). Genes: proB (AN216_14800, A0A1E7KFK9)
  L-glutamate + ATP = L-glutamyl 5-phosphate + ADP [RHEA:14877]
Step 2 of 2: glutamate-5-semialdehyde dehydrogenase (EC 1.2.1.41). Genes: proA (AN216_14790, A0A1E7KGB9)
  L-glutamate 5-semialdehyde + phosphate + NADP(+) = L-glutamyl 5-phosphate + NADPH + H(+) [RHEA:19541]

Sub-pathway: L-proline from L-glutamate 5-semialdehyde
Step 1 of 1: pyrroline-5-carboxylate reductase (EC 1.5.1.2). Genes: proC (AN216_24530, A0A1E7JTZ1)
  L-proline + NADP(+) = (S)-1-pyrroline-5-carboxylate + NADPH + 2 H(+) [RHEA:14109]
  L-proline + NAD(+) = (S)-1-pyrroline-5-carboxylate + NADH + 2 H(+) [RHEA:14105]

Not placed at a step:
Other members. Genes: rocD (AN216_10965, A0A1E7KI58)
